Menaquinone biosynthesis in Streptomyces parvus

Class: Quinol/quinone metabolism. Proteins placed by automatic annotation (unreviewed entries).

Sub-pathway: menaquinol from 1,4-dihydroxy-2-naphthoate
Step 2 of 2: demethylmenaquinone methyltransferase (EC 2.1.1.163). Genes: menG (FY004_20115, A0A5D4J4E7)
  a 2-demethylmenaquinol + S-adenosyl-L-methionine = a menaquinol + S-adenosyl-L-homocysteine + H(+) [RHEA:42640]

Not placed at a step:
Member: futalosine hydrolase (EC 3.2.2.26). Genes: mqnB (FY004_10290, A0A5D4JHK4)
  futalosine + H2O = dehypoxanthine futalosine + hypoxanthine [RHEA:25904]
Member: aminodeoxyfutalosine synthase (EC 2.5.1.120). Genes: mqnE (FY004_33100, A0A5D4I9M8)
  3-[(1-carboxyvinyl)-oxy]benzoate + S-adenosyl-L-methionine + H2O = 6-amino-6-deoxyfutalosine + hydrogencarbonate + L-methionine + H(+) [RHEA:33075]
Member: cyclic dehypoxanthinyl futalosine synthase (EC 1.21.98.1). Genes: mqnC (FY004_15555, A0A5D4JHI0)
  dehypoxanthine futalosine + S-adenosyl-L-methionine = cyclic dehypoxanthinylfutalosinate + 5'-deoxyadenosine + L-methionine + H(+) [RHEA:33083]
Member: 5,8-dihydroxy-2-naphthoate synthase (EC 4.1.99.29). Genes: mqnD (FY004_10295, A0A5D4JK02)
  cyclic dehypoxanthinylfutalosinate = 1,4-dihydroxy-6-naphthoate + dihydroxyacetone [RHEA:33087]
Member: chorismate dehydratase (EC 4.2.1.151). Genes: mqnA (FY004_34075, A0A5D4I853)
  chorismate = 3-[(1-carboxyvinyl)-oxy]benzoate + H2O [RHEA:40051]
